Glycine cleavage in Gymnodinialimonas ceratoperidinii J12C1-MA-4

Genome GCF_019297855.1 (Alphaproteobacteria); 5 of 5 orthologous groups present.

- GcvP1, Glycine cleavage system protein P (pyridoxal-binding), N-terminal domain (COG0403; EC 1.4.4.2): KYE46_RS04790 (WP_219003842.1, 944 aa)
  N(6)-[(R)-lipoyl]-L-lysyl-[glycine-cleavage complex H protein] + glycine + H(+) = N(6)-[(R)-S(8)-aminomethyldihydrolipoyl]-L-lysyl-[glycine-cleavage complex H protein] + CO2
- GcvP2, Glycine cleavage system protein P (pyridoxal-binding), C-terminal domain (COG1003; EC 1.4.4.2): KYE46_RS04790 (WP_219003842.1, 944 aa)
  N(6)-[(R)-lipoyl]-L-lysyl-[glycine-cleavage complex H protein] + glycine + H(+) = N(6)-[(R)-S(8)-aminomethyldihydrolipoyl]-L-lysyl-[glycine-cleavage complex H protein] + CO2
- GcvT, Glycine cleavage system protein T (aminomethyltransferase) (COG0404; EC 2.1.2.10): KYE46_RS04800 (WP_219003844.1, 368 aa), KYE46_RS05500 (WP_219004029.1, 976 aa), KYE46_RS08210 (WP_219004835.1, 812 aa), KYE46_RS08385 (WP_219004869.1, 802 aa), KYE46_RS10085 (WP_219000499.1, 1004 aa), KYE46_RS10740 (WP_219000621.1, 367 aa), KYE46_RS11150 (WP_219000695.1, 803 aa), KYE46_RS13420 (WP_219001129.1, 816 aa), KYE46_RS15840 (WP_219001935.1, 836 aa), KYE46_RS17050 (WP_219002372.1, 811 aa)
  N(6)-[(R)-S(8)-aminomethyldihydrolipoyl]-L-lysyl-[protein] + (6S)-5,6,7,8-tetrahydrofolate = N(6)-[(R)-dihydrolipoyl]-L-lysyl-[protein] + (6R)-5,10-methylene-5,6,7,8-tetrahydrofolate + NH4(+)
- GcvH, Glycine cleavage system protein H (lipoate-binding) (COG0509): KYE46_RS04795 (WP_219003843.1, 120 aa)
- Lpd, Dihydrolipoyl dehydrogenase (COG1249; EC 1.8.1.4): KYE46_RS04305 (WP_219003710.1, 462 aa), KYE46_RS06765 (WP_219004369.1, 452 aa), KYE46_RS11390 (WP_219000735.1, 464 aa), KYE46_RS17070 (WP_219002377.1, 472 aa)
  N(6)-[(R)-dihydrolipoyl]-L-lysyl-[protein] + NAD(+) = N(6)-[(R)-lipoyl]-L-lysyl-[protein] + NADH + H(+)
